Phenylalanine, tyrosine and tryptophan biosynthesis in Fumia xinanensis
Subsystem of 2763659.3 (emmamglass/ProbioticsAndWomensHealth), a genome-scale metabolic model of Fumia xinanensis. It holds 18 reactions and 24 genes.
The model file names no subsystems; reactions are grouped by the subsystem or pathway that their identifiers have in BiGG, VMH, KEGG or MetaCyc, so a group may be only a fragment of its pathway.
Identifiers like elim:B2M23_00985 are KEGG genes, often of other species, which seem to stand in for this genome's matching genes.

1. L-Arogenate hydro-lyase (decarboxylating) (rxn19253_c), EC 4.2.1.51, 4.2.1.91
   Pretyrosine + H+ → L-Phenylalanine + H2O + CO2  (cytosol)
   Genes: elim:B2M23_00985 or lri:NCTC12151_00836 or ipo:Ilyop_1568 or esr:ES1_06350

2. ATP:shikimate 3-phosphotransferase (rxn38710_c), EC 2.7.1.71
   Shikimate + ATP ⇌ 3-phosphoshikimate + ADP + H+  (cytosol)
   Genes: pko:PKOR_05210 or cbar:PATL70BA_1118 or csq:CSCA_1656

3. 3-Phosphoshikimate 1-Carboxyvinyltransferase (rxn33166_c), EC 2.5.1.19
   Phosphoenolpyruvate + 3-phosphoshikimate → Phosphate + 5-O--1-Carboxyvinyl-3-phosphoshikimate  (cytosol)
   Genes: fpla:A4U99_01760

4. Chorismate Synthase (rxn32460_c), EC 4.2.3.5
   5-O--1-Carboxyvinyl-3-phosphoshikimate → Phosphate + Chorismate  (cytosol)
   Genes: cbn:CbC4_2359

5. Chorismate Mutase (rxn33299_c), EC 5.4.99.5
   Chorismate → Prephenate  (cytosol)
   Genes: elim:B2M23_00985 or ral:Rumal_3158 or esr:ES1_06350

6. Prephenate Dehydratase (rxn33346_c), EC 4.2.1.51, 4.2.1.91
   Prephenate + H+ → Phenylpyruvate + H2O + CO2  (cytosol)
   Genes: elim:B2M23_00985 or lri:NCTC12151_00836 or ipo:Ilyop_1568 or esr:ES1_06350

7. Prephenate Dehydrogenase (rxn33078_c), EC 1.3.1.12
   NAD + Prephenate → NADH + CO2 + p-hydroxyphenylpyruvate  (cytosol)
   Genes: ral:Rumal_1172

8. ANS (rxn38043_c), EC 4.1.3.27
   L-Glutamine + Chorismate → Pyruvate + L-Glutamate + H+ + Anthranilate  (cytosol)
   Genes: cmiu:B1H56_01915 or cmiu:B1H56_01920

9. ANPRT (rxn38274_c), EC 2.4.2.18
   Anthranilate + PRPP → N-5-phosphoribosyl-anthranilate + PPi + H+  (cytosol)
   Genes: cmiu:B1H56_01920 or daa:AKL17_1428

10. Pra Isomerase (rxn28082_c), EC 5.3.1.24
   N-5-phosphoribosyl-anthranilate ⇌ 1-(2-carboxyphenylamino)-1-deoxyribulose 5-phosphate  (cytosol)
   Genes: cmiu:B1H56_01930

11. 1-(2-Carboxyphenylamino)-1-deoxy-D-ribulose-5-phosphate (rxn33706_c), EC 4.1.1.48
   1-(2-carboxyphenylamino)-1-deoxyribulose 5-phosphate + H+ → CO2 + Indoleglycerol phosphate + H2O  (cytosol)
   Genes: arf:AR1Y2_2830

12. (1S,2R)-1-C-(Indol-3-Yl)Glycerol 3-Phosphate D-Glyceraldehyde-3-Phosphate-Lyase (rxn33281_c), EC 4.1.2.8, 4.2.1.20
   Indoleglycerol phosphate ⇌ indol + Glyceraldehyde3-phosphate  (cytosol)
   Genes: rus:RBI_I01205 or acac:EYQ97_04170

13. L-Serine hydro-lyase (adding indoleglycerol-phosphate) (rxn30979_c), EC 4.2.1.122, 4.2.1.20
   L-Serine + indol → L-Tryptophan + H2O  (cytosol)
   Genes: rus:RBI_I01205 or acac:EYQ97_04170

14. Chorismate Pyruvate-Lyase (Amino-Accepting; Anthranilate-Forming) (rxn32242_c), EC 4.1.3.27
   NH3 + Chorismate → H2O + Pyruvate + H+ + Anthranilate  (cytosol)
   Genes: cmiu:B1H56_01915 or cmiu:B1H56_01920

15. Shikimate 5-Dehydrogenase (rxn27110_c), EC 1.1.1.25, 1.1.1.282
   NADP + Shikimate ⇌ 3-Dehydroshikimate + NADPH + H+  (cytosol)
   Genes: cap:CLDAP_13020 or fpla:A4U99_01790 or ptp:RCA23_c30470

16. 3-DEHYDROQUINATE-DEHYDRATASE-RXN (rxn30580_c), EC 4.2.1.10
   5-Dehydroquinate ⇌ H2O + 3-Dehydroshikimate  (cytosol)
   Genes: ccel:CCDG5_0481

17. Dahpsyn-Rxn.N (rxn38069_c), EC 2.5.1.54, 4.1.2.15
   H2O + Phosphoenolpyruvate + D-Erythrose4-phosphate → Phosphate + DAHP  (cytosol)
   Genes: bprs:CK3_22560

18. 3-Dehydroquinate-Synthase-Rxn.D (rxn32559_c), EC 4.2.3.4
   DAHP → Phosphate + 5-Dehydroquinate  (cytosol)
   Genes: cno:NT01CX_0625